L-leucine biosynthesis in Sphingobacterium corticibacter

Class: Amino-acid biosynthesis. Proteins placed by automatic annotation (unreviewed entries).

Sub-pathway: L-leucine from 3-methyl-2-oxobutanoate
Step 2 of 4: 3-isopropylmalate dehydratase (EC 4.2.1.33). Genes: leuD (DC487_00880, A0A2T8HL87), leuC (DC487_00885, A0A2T8HLE5)
  (2R,3S)-3-isopropylmalate = (2S)-2-isopropylmalate [RHEA:32287]
Step 3 of 4: 3-isopropylmalate dehydrogenase (EC 1.1.1.85). Genes: leuB (DC487_00870, A0A2T8HL83)
  (2R,3S)-3-isopropylmalate + NAD(+) = 4-methyl-2-oxopentanoate + CO2 + NADH [RHEA:32271]
Step 4 of 4: branched-chain-amino-acid transaminase (EC 2.6.1.42). Genes: DC487_12150 (A0A2T8HHI3), ilvE (DC487_00915, A0A2T8HLB6)
  L-isoleucine + 2-oxoglutarate = (S)-3-methyl-2-oxopentanoate + L-glutamate [RHEA:24801]
  L-valine + 2-oxoglutarate = 3-methyl-2-oxobutanoate + L-glutamate [RHEA:24813]
  L-leucine + 2-oxoglutarate = 4-methyl-2-oxopentanoate + L-glutamate [RHEA:18321]
